Ethanolamine degradation in Celeribacter ethanolicus

Class: Amine and polyamine degradation. Proteins placed by automatic annotation (unreviewed entries).

Member: ethanolamine ammonia-lyase (EC 4.3.1.7). Genes: eutB (CEW89_00670, A0A291G7R8), eutC (CEW89_00675, A0A291G834)
  ethanolamine = acetaldehyde + NH4(+) [RHEA:15313]
